Clusters of the STRING functional association network
Organism: Lactiplantibacillus plantarum WCFS1
Each line gives the genes, then the name.

lp_0298, lp_0299, lp_0988, lp_1393, fecB, fecE, fecD, lp_1477, moaE, moaD, moaA, narK, lp_1484, lp_1485, lp_1486, rrp4, hpk4, lp_1489, lp_1490, mobA, moaC, mobB, moeA, moaB, moeB, narG, narH, narJ, narI, lp_1502, lp_1503, lp_1505, lp_1506, lp_2497, tagE4, lp_2499, lp_2822, lp_2823, lp_2856, lp_2857, lp_2858, lp_2966, lp_3000, fhuD, fhuC, fhuB, fhuG, lp_3107 -> Mixed, incl. Molybdopterin cofactor metabolic process, and FtsX-like permease family
moaE, moaD, moaA, narK, lp_1484, lp_1485, lp_1486, rrp4, hpk4, lp_1489, lp_1490, mobA, moaC, mobB, moeA, moaB, moeB, narG, narH, narJ, narI, lp_1502, lp_1503, lp_1505, lp_1506 -> Mixed, incl. Molybdopterin cofactor metabolic process, and Nitrogen metabolism
moaE, moaD, moaA, narK, rrp4, hpk4, lp_1489, lp_1490, mobA, moaC, mobB, moeA, moaB, moeB, narG, narH, narJ, narI -> Molybdopterin cofactor metabolic process, and Nitrogen metabolism
moaE, moaD, moaA, rrp4, hpk4, lp_1489, mobA, moaC, mobB, moeA, moaB, moeB -> Molybdopterin cofactor metabolic process, and Histidine kinase
moaE, moaD, moaA, moaC, moeB -> Sulfur relay system
narK, narG, narH, narJ, narI -> Nitrogen metabolism
lp_0298, lp_0299, lp_0988, lp_1393, fecB, fecE, fecD, lp_1477, lp_2497, tagE4, lp_2499, lp_2822, lp_2823, lp_2856, lp_2857, lp_2858, lp_2966, lp_3000, fhuD, fhuC, fhuB, fhuG, lp_3107 -> Mixed, incl. FtsX-like permease family, and ABC transporter, permease protein, BtuC-like
lp_0298, lp_0299, lp_0988, lp_1393, lp_2822, lp_2823, lp_2856, lp_2857, lp_2858, lp_3000 -> FtsX-like permease family, and ABC transporter, lipoprotein release, LolD-like
lp_1393, lp_2856, lp_2857, lp_2858, lp_3000 -> FtsX-like permease family, and ABC transporter
fecB, fecE, fecD, fhuD, fhuC, fhuB, fhuG -> ABC transporter, permease protein, BtuC-like, and Periplasmic binding protein
lp_0691, nrdF, nrdE, nrdH, lp_1465, feoB, feoA, sufC, sufD, sufS, sufU, sufB, lp_1482, lp_1483, nrdI, nrdG, nrdD, lp_3316 -> Mixed, incl. Iron-sulfur cluster assembly, and Oxidoreductase activity, acting on CH or CH2 groups, disulfide as acceptor
lp_1465, feoB, feoA, sufC, sufD, sufS, sufU, sufB, lp_1482, lp_1483, lp_3316 -> Mixed, incl. Iron-sulfur cluster assembly, and Ferrous iron transporter FeoA domain
sufC, sufD, sufS, sufU, sufB -> SUF system FeS cluster assembly, SufBD, and Cysteine desulfurase
nrdF, nrdE, nrdH, nrdI, nrdG, nrdD -> Oxidoreductase activity, acting on CH or CH2 groups, disulfide as acceptor, and NrdI Flavodoxin like
pnuC1, mntH1, lp_0302, lp_0304, lp_0355, lp_0357, znuC, znuB, ribC1, lp_0868, lp_0996, mtsC, mtsB, mtsA, mntH2, hemH, lp_1297, lp_1412, lp_1440, lp_1442, lp_1813, mntA, lp_2064, lp_2521, tauE1, gtcA3, lp_2991, lp_3014, lp_3018, lp_3050, copA, lp_3057, lp_3058, lp_3215, lp_3246, fur, lp_3278, lp_3287, czcD2, lp_3302, lp_3327, lp_3358, lp_3359, lp_3360, copB, copR, cadA, trxA3, lp_3438, lp_3440, dps2, lp_3442, lp_3444 -> Mixed, incl. Cation transport, and Cupredoxin
pnuC1, mntH1, lp_0302, lp_0304, znuC, znuB, lp_0868, lp_0996, mtsC, mtsB, mtsA, mntH2, hemH, lp_1297, lp_1412, lp_1813, mntA, gtcA3, lp_2991, lp_3014, lp_3018, lp_3050, copA, lp_3057, lp_3058, lp_3246, fur, lp_3278, lp_3287, czcD2, lp_3302, lp_3327, lp_3358, lp_3359, lp_3360, copB, copR -> Mixed, incl. Cation transport, and Lysin motif
mntH1, znuC, znuB, lp_0868, lp_0996, mtsC, mtsB, mtsA, mntH2, hemH, lp_1297, lp_1412, lp_1813, mntA, gtcA3, lp_2991, lp_3018, lp_3246, fur, lp_3302 -> Mixed, incl. Adhesion lipoprotein, and Ferric-uptake regulator
znuC, znuB, lp_0868, lp_0996, mtsC, mtsB, mtsA, lp_1412, lp_1813, lp_3018, lp_3246, fur, lp_3302 -> Mixed, incl. Adhesion lipoprotein, and Ferric-uptake regulator
znuC, znuB, mtsC, mtsB, mtsA, lp_3018 -> ABC transporter, TroCD-like, and Adhesion lipoprotein
mntH1, mntH2, hemH, lp_1297, mntA, gtcA3, lp_2991 -> Mixed, incl. NRAMP family, and Heme metabolic process
pnuC1, lp_0302, lp_0304, lp_3014, lp_3050, copA, lp_3057, lp_3058, lp_3278, lp_3287, czcD2, lp_3327, lp_3358, lp_3359, lp_3360, copB, copR -> Mixed, incl. P-type ATPase, subfamily IB, and VIT family
pnuC1, lp_0302, lp_0304, lp_3014, lp_3050, copA, lp_3057, lp_3058, lp_3278, copB, copR -> Mixed, incl. Cupredoxin-like domain, and P-type ATPase, subfamily IB
pnuC1, lp_0302, lp_0304, lp_3014, lp_3050, lp_3278 -> Mixed, incl. Lysozyme-like domain superfamily, and Nicotinamide riboside transport
copA, lp_3057, lp_3058, copB, copR -> Cupredoxin-like domain, and P-type ATPase, subfamily IB
recO, dgk, ybeY, phoH, lp_1972, rpsU, lp_1974 -> Mixed, incl. Protein dephosphorylation, and Aspartyl/glutamyl-tRNA amidotransferase subunit B-like
lp_3287, czcD2, lp_3327, lp_3358, lp_3359, lp_3360 -> Mixed, incl. VIT family, and Cation efflux family
lp_0355, lp_0357, ribC1, lp_1440, lp_1442, lp_2064, lp_2521, tauE1, lp_3215, cadA, trxA3, lp_3438, lp_3440, dps2, lp_3442, lp_3444 -> Mostly uncharacterized, incl. Cyclic nucleotide-binding domain, and Ferritin-like
ribC1, lp_1440, lp_1442, lp_2521, lp_3215, cadA, trxA3, lp_3438, dps2, lp_3442, lp_3444 -> Mixed, incl. Cyclic nucleotide-binding domain, and Ferritin-like
lp_1440, lp_1442, cadA, dps2, lp_3442, lp_3444 -> Mixed, incl. Cyclic nucleotide-binding domain, and Ferritin-like
lp_0158, lp_0199, lp_0335, lp_0340, zmp1, lp_0517, lp_0625, lp_0729, licD, lp_0845, lp_0869, lp_0871, lp_0899, lp_0984, lp_1159, lp_1168, lp_1257, lp_1459, lp_1577, miaA, lp_1583, lp_1584, lp_1585, lp_1767, lp_1778, lp_1795, lp_1806, lp_1900, lp_2156, lp_2160, lp_2290, lp_2620, pepF2, lp_2622, lp_2623, hsp2, lp_2669, lp_2671, lp_2754, lp_2809, lp_2810, lp_2987, zmp3, lp_3015, lp_3077, lp_3173, lp_3310, lp_3322, lp_3348, lp_3419, lp_3433, lp_3448 -> Mostly uncharacterized, incl. Signal, and Transcription regulators MarR/SlyA-like
lp_0158, lp_0199, lp_0335, lp_0340, zmp1, lp_0517, lp_0625, lp_0729, licD, lp_0845, lp_0869, lp_0871, lp_0984, lp_1159, lp_1257, lp_1459, lp_1577, miaA, lp_1583, lp_1584, lp_1585, lp_1767, lp_1778, lp_1795, lp_1806, lp_1900, lp_2156, lp_2160, lp_2290, lp_2620, pepF2, lp_2622, lp_2623, lp_2754, lp_2809, lp_2810, lp_2987, zmp3, lp_3015, lp_3077, lp_3173, lp_3310, lp_3322, lp_3348, lp_3419, lp_3433, lp_3448 -> Mixed, incl. Signal, and Transcription regulators MarR/SlyA-like
lp_0158, lp_0199, lp_0335, lp_0340, zmp1, lp_0517, lp_0625, licD, lp_0845, lp_0984, lp_1767, lp_1806, lp_2160, lp_2290, lp_2754, lp_2809, lp_2810, lp_2987, zmp3, lp_3015, lp_3077, lp_3173, lp_3310, lp_3322, lp_3348, lp_3419, lp_3433, lp_3448 -> Mostly uncharacterized, incl. Peptidase, metallopeptidase, and Glycosyl hydrolases family 25
lp_0340, zmp1, lp_0517, lp_0625, lp_0984, lp_1767, lp_1806, lp_2160, lp_2290, lp_2809, lp_2810, lp_3015, lp_3077, lp_3173, lp_3322, lp_3448 -> Mostly uncharacterized, incl. Glycosyl hydrolases family 25, and DNA/RNA non-specific endonuclease
zmp1, lp_0984, lp_1767, lp_2160, lp_2290, lp_2809, lp_2810, lp_3077, lp_3173, lp_3322 -> Mixed, incl. Glycosyl hydrolases family 25, and Bacterial membrane protein YfhO
lp_0984, lp_2160, lp_2290, lp_3173, lp_3322 -> Mixed, incl. Bacterial membrane protein YfhO, and MerR-type HTH domain
lp_0199, lp_0335, lp_2754, lp_3310, lp_3419, lp_3433 -> Mixed, incl. VanZ-like, and SGNH hydrolase-type esterase domain
lp_0729, lp_0869, lp_0871, lp_1159, lp_1257, lp_1459, lp_1577, miaA, lp_1583, lp_1584, lp_1585, lp_1778, lp_1795, lp_1900, lp_2156, lp_2620, pepF2, lp_2622, lp_2623 -> Mostly uncharacterized, incl. PepSY domain, and Oligopeptidase F
lp_0729, lp_0869, lp_0871, lp_1257, lp_1583, lp_1584, lp_1585, lp_1778, lp_1795, lp_2156, lp_2620, pepF2, lp_2622, lp_2623 -> Mostly uncharacterized, incl. Oligopeptidase F, and dUTP diphosphatase activity
lp_1257, lp_1583, lp_1584, lp_1585, lp_1778, lp_1795 -> Mixed, incl. dUTP diphosphatase activity, and Tetrapyrrole binding
lp_1159, lp_1459, lp_1577, miaA, lp_1900 -> Mixed, incl. PepSY domain, and Transferase activity, transferring alkyl or aryl (other than methyl) groups
